Pentose phosphate pathway in Pandoraea commovens
Subsystem of 2508289.5 (emmamglass/ProbioticsAndWomensHealth), a genome-scale metabolic model of Pandoraea commovens. It holds 24 reactions and 42 genes.
The model file names no subsystems; reactions are grouped by the subsystem or pathway that their identifiers have in BiGG, VMH, KEGG or MetaCyc, so a group may be only a fragment of its pathway.
Identifiers like pox:MB84_09025 are KEGG genes, often of other species, which seem to stand in for this genome's matching genes.

1. 2-Dehydro-3-Deoxy-D-Gluconate-6-Phosphate D-Glyceraldehyde-3-Phosphate-Lyase, EC 4.1.2.-, 4.1.2.14
   2-Keto-3-deoxy-6-phosphogluconate <=> Glyceraldehyde3-phosphate + Pyruvate  (cytosol)
   Genes: pox:MB84_09025 or hsl:OE_1665R

2. 2-dehydro-3-deoxy-D-gluconate D-glyceraldehyde-lyase (pyruvate-forming), EC 4.1.2.-, 4.1.2.51
   2-keto-3-deoxygluconate <=> Pyruvate + D-Glyceraldehyde  (cytosol)
   Genes: hsl:OE_1665R

3. Transketolase, EC 2.2.1.1
   D-Xylulose5-phosphate + alpha-D-Ribose 5-phosphate <=> Sedoheptulose7-phosphate + Glyceraldehyde3-phosphate  (cytosol)
   Genes: pand:DRB87_11440 or bav:BAV1249 or bav:BAV1248 or pspu:NA29_01020 or apv:Apar_0129

4. D-Fructose 6-phosphate:D-glyceraldehyde-3-phosphate glycolaldehyde transferase, EC 2.2.1.1
   D-Xylulose5-phosphate + D-Erythrose4-phosphate <=> 6-O-phosphonato-beta-D-fructofuranose + Glyceraldehyde3-phosphate  (cytosol)
   Genes: pand:DRB87_11440 or bav:BAV1249 or bav:BAV1248 or pspu:NA29_01020 or apv:Apar_0129

5. Transaldolase, EC 2.2.1.2
   Glyceraldehyde3-phosphate + Sedoheptulose7-phosphate <=> D-fructose-6-phosphate + D-Erythrose4-phosphate  (cytosol)
   Genes: pspu:NA29_17980 or pand:DRB87_11425

6. ATP:(R)-glycerate 2-phosphotransferase, EC 2.7.1.-, 2.7.1.165, 2.7.1.31
   Glycerate + ATP <=> ADP + H+ + 2-Phospho-D-glycerate  (cytosol)
   Genes: tni:TVNIR_3182 or pspu:NA29_12415

7. Gluconokinase, EC 2.7.1.12
   GLCN + ATP <=> 6-Phospho-D-gluconate + ADP + H+  (cytosol)
   Genes: pspu:NA29_08890

8. 6-Phospho-D-gluconate hydro-lyase(2-dehydro-3-deoxy-6-phospho-D-gluconate-forming), EC 4.2.1.12
   6-Phospho-D-gluconate => 2-Dehydro-3-deoxy-D-galactonate 6-phosphate + H2O  (cytosol)
   Genes: pspu:NA29_08875 or pspu:NA29_22450

9. ATP:2-dehydro-3-deoxy-D-gluconate 6-phosphotransferase, EC 2.7.1.45
   ATP + 2-keto-3-deoxygluconate <=> ADP + H+ + 2-Dehydro-3-deoxy-D-galactonate 6-phosphate  (cytosol)
   Genes: pspu:NA29_14170

10. 6-Phosphogluconolactonase, EC 3.1.1.31
   6-phospho-D-glucono-1-5-lactone + H2O <=> H+ + 6-Phospho-D-gluconate  (cytosol)
   Genes: pox:MB84_10300 or pses:PSCI_5533 or fcr:HYN56_13335

11. Phosphogluconate Dehydrogenase (Decarboxylating), EC 1.1.1.351, 1.1.1.44
   NADP + 6-Phospho-D-gluconate <=> NADPH + CO2 + D-Ribulose5-phosphate  (cytosol)
   Genes: mkr:MKOR_00050 or pfib:PI93_015440

12. 5-phosphoribose isomerase, EC 5.3.1.6
   ribose-5-phosphate <=> D-Ribulose5-phosphate  (cytosol)
   Genes: pspu:NA29_17975 or pcay:FRD00_24375

13. Erythrose-4-Phosphate Epimerase, EC 5.1.3.1
   D-Ribulose5-phosphate <=> D-Xylulose5-phosphate  (cytosol)
   Genes: pspu:NA29_01530

14. ATP:ribose-1,5-bisphosphate phosphotransferase, EC 2.7.4.23
   Ribose 1,5-bisphosphate + ATP + H+ <=> ADP + PRPP  (cytosol)
   Genes: pox:MB84_07535 or lhk:LHK_01589

15. 5-phosphoribose pyrophosphorylase, EC 2.7.6.1
   ATP + ribose-5-phosphate <=> AMP + H+ + PRPP  (cytosol)
   Genes: pspu:NA29_16200 or pspu:NA29_06990

16. D-Gluconate:(acceptor) 2-oxidoreductase, EC 1.1.99.3
   FAD + GLCN <=> 2-Dehydro-D-gluconate + FADH2  (cytosol)
   Genes: pspu:NA29_19960 or pspu:NA29_19965

17. D-Gluconate:Nadp+ 2-Oxidoreductase, EC 1.1.1.215
   NADP + GLCN <=> 2-Dehydro-D-gluconate + NADPH + H+  (cytosol)
   Genes: pspu:NA29_08865 or pspu:NA29_25145

18. beta-D-Glucose:NADP+ 1-oxoreductase, EC 1.1.1.119, 1.1.1.47
   NADP + beta-D-Glucose <=> Gluconolactone + NADPH + H+  (cytosol)
   Genes: pri:PRIO_3737 or pox:MB84_21315 or bam:Bamb_6448

19. beta-D-Glucose:NAD+ 1-oxoreductase, EC 1.1.1.118, 1.1.1.47
   NAD + beta-D-Glucose <=> NADH + H+ + Gluconolactone  (cytosol)
   Genes: pri:PRIO_3737 or pox:MB84_21315 or bam:Bamb_6448

20. D-glucose:ubiquinone oxidoreductase, EC 1.1.5.2
   Q + ALPHA-D-GLUCOSE <=> Gluconolactone + QH2  (cytosol)
   Genes: cti:RALTA_B0438

21. 6-phosphoglucose dehydrogenase, EC 1.1.1.49
   NADP + beta-D-Glucose 6-phosphate <=> NADPH + H+ + 6-phospho-D-glucono-1-5-lactone  (cytosol)
   Genes: pspu:NA29_22445

22. Phosphoglucomutase, EC 5.4.2.2, 5.4.2.7
   Ribose 1-phosphate <=> alpha-D-Ribose 5-phosphate  (cytosol)
   Genes: pand:DRB87_11445 or stur:STURON_00823 or pspu:NA29_00525

23. Ribokinase, EC 2.7.1.15
   ATP + D-Ribose <=> ADP + H+ + ribose-5-phosphate  (cytosol)
   Genes: dzc:W909_18640 or pao:Pat9b_0005 or sera:Ser39006_000710

24. Deoxyribokinase, EC 2.7.1.15
   deoxyribose-5-phosphate + ADP + H+ <=> Thyminose + ATP  (cytosol)
   Genes: dzc:W909_18640 or pao:Pat9b_0005 or sera:Ser39006_000710

Genes: pox:MB84_09025, hsl:OE_1665R, pand:DRB87_11440, bav:BAV1249, bav:BAV1248, pspu:NA29_01020, apv:Apar_0129, tni:TVNIR_3182, pspu:NA29_12415, pspu:NA29_08890, pox:MB84_07535, lhk:LHK_01589, pspu:NA29_08875, pspu:NA29_22450, pspu:NA29_17975, pcay:FRD00_24375, pspu:NA29_01530, pspu:NA29_19960, pspu:NA29_19965, pox:MB84_10300, pses:PSCI_5533, fcr:HYN56_13335, pri:PRIO_3737, pox:MB84_21315, bam:Bamb_6448, pspu:NA29_22445, pspu:NA29_17980, pand:DRB87_11425, pand:DRB87_11445, stur:STURON_00823, pspu:NA29_00525, cti:RALTA_B0438, pspu:NA29_14170, dzc:W909_18640, pao:Pat9b_0005, sera:Ser39006_000710, mkr:MKOR_00050, pfib:PI93_015440, pspu:NA29_16200, pspu:NA29_06990, pspu:NA29_08865, pspu:NA29_25145